A KEGG organism pathway
Organism: Nakamurella sp. PAMC28650 (Prokaryotes > Bacteria > Actinomycetota > Nakamurella)
The steps and any description are KEGG's general ones. This genome's genes are matched to them by orthology.

[Reactions]
  L-Tyrosine <=> 3-(4-Hydroxyphenyl)pyruvate. L-Tyrosine + 2-Oxoglutarate <=> 3-(4-Hydroxyphenyl)pyruvate + L-Glutamate (R00734, EC 2.6.1.1, 2.6.1.9). Catalysed by aspartate aminotransferase: H7F38_09985; histidinol-phosphate aminotransferase: hisC (H7F38_01915), H7F38_15415.
  Prephenate => 3-(4-Hydroxyphenyl)pyruvate. Prephenate + NAD+ <=> 3-(4-Hydroxyphenyl)pyruvate + CO2 + NADH + H+ (R01728, EC 1.3.1.12). Catalysed by prephenate dehydrogenase: H7F38_06635.

Name of this pathway: Novobiocin biosynthesis - Nakamurella sp. PAMC28650
KEGG pathway naka00401
Class: Metabolism > Biosynthesis of other secondary metabolites
